A KEGG organism pathway
Organism: Caldimonas brevitalea (Prokaryotes > Bacteria > Betaproteobacteria > Caldimonas)
Genes are placed on KEGG's reference pathway by orthology. The organism may not use every step.

[Reactions]
- epsilon-Caprolactone => 6-Hydroxyhexanoic acid. epsilon-Caprolactone + H2O <=> 6-Hydroxyhexanoic acid (R03751, EC 3.1.1.17). Catalysed by gluconolactonase: AAW51_3073.
- 5-Carboxy-2-pentenoyl-CoA => (3S)-3-Hydroxyadipyl-CoA. 5-Carboxy-2-pentenoyl-CoA + H2O <=> (3S)-3-Hydroxyadipyl-CoA (R06942, EC 4.2.1.17). Catalysed by enoyl-CoA hydratase: paaF (AAW51_4495).
- Cyclohexyl isocyanide => N-Cyclohexylformamide. N-Cyclohexylformamide <=> Cyclohexyl isocyanide + H2O (R05771, EC 4.2.1.103). Catalysed by cyclohexyl-isocyanide hydratase: AAW51_3464.
- Cyclohexane => Cyclohexanol. Cyclohexane + Oxygen + NADH + H+ <=> Cyclohexanol + NAD+ + H2O (R06945, EC 1.14.15.3). Catalysed by alkane 1-monooxygenase: alkB1_2 (AAW51_0818).

Name of this pathway: Caprolactam degradation - Caldimonas brevitalea
KEGG pathway pbh00930
Class: Metabolism > Xenobiotics biodegradation and metabolism
